ecModel_batch_improved (Yeast-Species-GEMs, ec_Dekkera_bruxellensis_GEM): beta-Alanine metabolism
Organism: Brettanomyces bruxellensis
18 reactions and 18 genes.

1. aldehyde dehydrogenase (acetaldehyde, NADP) (r_0173), EC 1.2.1.4
   acetaldehyde + H2O + NADP(+) => acetate + 2 H+ + NADPH  (cytoplasm)
   Genes: Dekkera_bruxellensis@Seq_1901 or A0A3F2Y088_DEKBR or Dekkera_bruxellensis@Seq_5334

2. aldehyde dehydrogenase (acetylaldehyde, NAD) (r_0174), EC 1.2.1.5
   acetaldehyde + H2O + NAD => acetate + 2 H+ + NADH  (mitochondrion)
   Genes: Dekkera_bruxellensis@Seq_1901 or A0A3F2Y088_DEKBR or Dekkera_bruxellensis@Seq_5334

3. aldehyde dehydrogenase (acetylaldehyde, NADP) (r_0175), EC 1.2.1.5
   acetaldehyde + H2O + NADP(+) => acetate + 2 H+ + NADPH  (mitochondrion)
   Genes: Dekkera_bruxellensis@Seq_1901 or A0A3F2Y088_DEKBR or Dekkera_bruxellensis@Seq_5334

4. aldehyde dehydrogenase (indole-3-acetaldehyde, NAD) (r_0176), EC 1.2.1.5
   H2O + indol-3-ylacetaldehyde + NAD => 2 H+ + indole-3-acetate + NADH  (mitochondrion)
   Genes: Dekkera_bruxellensis@Seq_1901 or A0A3F2Y088_DEKBR or Dekkera_bruxellensis@Seq_5334

5. aldehyde dehydrogenase (indole-3-acetaldehyde, NADP) (r_0177), EC 1.2.1.4
   H2O + indol-3-ylacetaldehyde + NADP(+) => 2 H+ + indole-3-acetate + NADPH  (cytoplasm)
   Genes: Dekkera_bruxellensis@Seq_1901 or A0A3F2Y088_DEKBR or Dekkera_bruxellensis@Seq_5334

6. aldehyde dehydrogenase (indole-3-acetaldehyde, NADP) (r_0178), EC 1.2.1.5
   H2O + indol-3-ylacetaldehyde + NADP(+) => 2 H+ + indole-3-acetate + NADPH  (mitochondrion)
   Genes: Dekkera_bruxellensis@Seq_1901 or A0A3F2Y088_DEKBR or Dekkera_bruxellensis@Seq_5334

7. aldehyde dehydrogenase (phenylacetaldehyde, NAD) (r_0185), EC 1.2.1.3
   H2O + NAD + phenylacetaldehyde => 2 H+ + NADH + phenylacetic acid  (cytoplasm)
   Genes: A0A3F2Y8B2_DEKBR or A0A3F2Y1N1_DEKBR or A0A3F2Y0B8_DEKBR

8. Aminobutyraldehyde dehydrogenase (r_0201), EC 1.2.1.5
   4-aminobutanal + H2O + NAD => gamma-aminobutyrate + 2 H+ + NADH  (mitochondrion)
   Genes: Dekkera_bruxellensis@Seq_1901 or A0A3F2Y088_DEKBR or Dekkera_bruxellensis@Seq_5334

9. spermidine synthase (r_1001), EC 2.5.1.16
   putrescine + S-adenosylmethioninamine => 5'-S-methyl-5'-thioadenosine + H+ + spermidine  (cytoplasm)
   Genes: A0A3F2Y5Z0_DEKBR

10. spermine synthase (r_1002), EC 2.5.1.22
   S-adenosylmethioninamine + spermidine => 5'-S-methyl-5'-thioadenosine + H+ + spermine  (cytoplasm)
   Genes: A0A3F2Y4J4_DEKBR

11. poylamine oxidase (No1) (r_0937No1)
   H2O + oxygen + spermine + 9.8155e-06 prot_A0A3F2Y5U3 => 3-aminopropanal + hydrogen peroxide + spermidine  (cytoplasm)
   Genes: A0A3F2Y5U3_DEKBR

12. aldehyde dehydrogenase (3-aminopropanal, NAD) (r_0172), EC 1.2.1.3
   3-aminopropanal + H2O + NAD => beta-alanine + 2 H+ + NADH  (cytoplasm)
   Genes: A0A3F2Y8B2_DEKBR or Dekkera_bruxellensis@Seq_3524 or A0A3F2Y1N1_DEKBR or A0A3F2Y0B8_DEKBR

13. pantothenate synthase (r_0843), EC 6.3.2.1
   (R)-pantoate + ATP + beta-alanine => (R)-pantothenate + AMP + diphosphate + H+  (cytoplasm)
   Genes: Dekkera_bruxellensis@Seq_2100 or A0A3F2Y5M7_DEKBR or Dekkera_bruxellensis@Seq_5165 or Dekkera_bruxellensis@Seq_5221 or A0A3F2Y3X5_DEKBR

14. acetaldehyde dehydrogenase (r_2116), EC 1.2.1.3
   acetaldehyde + H2O + NAD => acetate + H+ + NADH  (cytoplasm)
   Genes: A0A3F2Y8B2_DEKBR or Dekkera_bruxellensis@Seq_1901 or A0A3F2Y088_DEKBR or Dekkera_bruxellensis@Seq_3524 or A0A3F2Y1N1_DEKBR or Dekkera_bruxellensis@Seq_5334 or A0A3F2Y0B8_DEKBR

15. poylamine oxidase (No1) (r_0936No1)
   H2O + N(1)-acetylspermine + oxygen + 8.4482e-09 prot_A0A3F2Y5U3 => 3-aminopropanal + hydrogen peroxide + N(1)-acetylspermidine  (cytoplasm)
   Genes: A0A3F2Y5U3_DEKBR

16. polyamine oxidase (No1) (r_0929No1)
   H2O + N(1)-acetylspermidine + oxygen + 8.4482e-09 prot_A0A3F2Y5U3 => 3-aminopropanal + hydrogen peroxide + N-acetylputrescine  (cytoplasm)
   Genes: A0A3F2Y5U3_DEKBR

17. 4-aminobutyrate transaminase (r_0068), EC 2.6.1.19
   2-oxoglutarate + gamma-aminobutyrate => L-glutamate + succinic semialdehyde  (cytoplasm)
   Genes: Dekkera_bruxellensis@Seq_1469 or A0A3F2XZP9_DEKBR

18. glutamate decarboxylase (No1) (r_0469No1)
   H+ + L-glutamate + 4.6874e-06 prot_A0A3F2Y8I8 => CO2 + gamma-aminobutyrate  (cytoplasm)
   Genes: A0A3F2Y8I8_DEKBR

Genes: Dekkera_bruxellensis@Seq_1469, A0A3F2XZP9_DEKBR, A0A3F2Y8B2_DEKBR, Dekkera_bruxellensis@Seq_3524, A0A3F2Y1N1_DEKBR, A0A3F2Y0B8_DEKBR, Dekkera_bruxellensis@Seq_1901, A0A3F2Y088_DEKBR, Dekkera_bruxellensis@Seq_5334, Dekkera_bruxellensis@Seq_2100, A0A3F2Y5M7_DEKBR, Dekkera_bruxellensis@Seq_5165, Dekkera_bruxellensis@Seq_5221, A0A3F2Y3X5_DEKBR, A0A3F2Y5Z0_DEKBR, A0A3F2Y4J4_DEKBR, A0A3F2Y8I8_DEKBR, A0A3F2Y5U3_DEKBR